One subsystem of EMBL GEMs Mesorhizobium australicum B5P, a genome-scale metabolic model of Mesorhizobium australicum B5P: 20 reactions and 23 genes.
The model file names no subsystems; reactions are grouped by the subsystem or pathway that their identifiers have in BiGG, VMH, KEGG or MetaCyc, so a group may be only a fragment of its pathway.

- D-Glycerate 2-phosphate ⇌ H2O + Phosphoenolpyruvate in the cytosol. Enolase (EC 4.2.1.11), encoded by WP_085465516.1.
- ADP + H+ + Phosphoenolpyruvate → ATP + Pyruvate in the cytosol. Pyruvate kinase (EC 2.7.1.40), encoded by WP_085464878.1 or WP_085467196.1.
- CoA + Pyruvate + 2 Oxidized ferredoxin → Acetyl-CoA + CO2 + H+ + 2 Reduced ferredoxin in the cytosol. Pyruvate-ferredoxin oxidoreductase (EC 1.2.7.1, 1.2.7.11), no gene assigned.
- D-Fructose 1,6-bisphosphate ⇌ Dihydroxyacetone phosphate + Glyceraldehyde 3-phosphate in the cytosol. Fructose-bisphosphate aldolase (EC 4.1.2.13), encoded by WP_085467217.1.
- Dihydroxyacetone phosphate ⇌ Glyceraldehyde 3-phosphate in the cytosol. Triose-phosphate isomerase (EC 5.3.1.1), encoded by WP_085465524.1 or WP_085467900.1.
- Glyceraldehyde 3-phosphate + NAD+ + Phosphate ⇌ 3-Phospho-D-glyceroyl phosphate + H+ + NADH in the cytosol. Glyceraldehyde-3-phosphate dehydrogenase (EC 1.2.1.59), encoded by WP_085467223.1.
- 3-Phospho-D-glycerate + ATP ⇌ 3-Phospho-D-glyceroyl phosphate + ADP in the cytosol. Phosphoglycerate kinase (EC 2.7.2.3), encoded by WP_085467900.1.
- D-Fructose 1,6-bisphosphate + H2O → D-Fructose 6-phosphate + Phosphate in the cytosol. Fructose-bisphosphatase (EC 3.1.3.11), encoded by WP_085465026.1 or WP_085466355.1.
- Beta D glucose 6 phosphate ⇌ D-Fructose 6-phosphate in the cytosol. Glucose 6 phosphate isomerase (EC 5.3.1.9), encoded by WP_085464065.1.
- D-Glucose 6-phosphate ⇌ D-Fructose 6-phosphate in the cytosol. Glucose-6-phosphate isomerase (EC 5.3.1.9), encoded by WP_085464065.1.
- NAD+ + Dihydrolipolprotein → H+ + NADH + Lipoylprotein in the cytosol. Glycine-cleavage complex (EC 1.8.1.4), no gene assigned.
- ATP + D-Glucose → ADP + D-Glucose 6-phosphate + H+ in the cytosol. Hexokinase (D-glucose:ATP) (EC 2.7.1.2), encoded by WP_085463462.1 or WP_085467251.1 or WP_085467481.1.
- GTP + Oxaloacetate → CO2 + GDP + Phosphoenolpyruvate in the cytosol. PEPCK re (EC 4.1.1.32), encoded by WP_085462954.1.
- D-Glycerate 2-phosphate ⇌ 3-Phospho-D-glycerate in the cytosol. Phosphoglycerate mutase (EC 5.4.2.12), encoded by WP_085463283.1 or WP_085463459.1.
- Glycogen → Branching glycogen in the cytosol. 1,4-alpha-glucan branching enzyme (glycogen -> bglycogen) (EC 2.4.1.18), encoded by WP_085464564.1.
- Branching glycogen + Phosphate → D-Glucose 1-phosphate in the cytosol. Glycogen phosphorylase (EC 2.4.1.1), encoded by WP_085464563.1.
- ATP + D-Glucose 1-phosphate + H+ → ADPglucose + Diphosphate in the cytosol. Glucose-1-phosphate adenylyltransferase (EC 2.7.7.27), encoded by WP_085464565.1 or WP_085466345.1.
- ADPglucose → ADP + Glycogen + H+ in the cytosol. Glycogen synthase (ADPGlc) (EC 2.4.1.21), encoded by WP_085464369.1 or WP_085464566.1.
- Glycogen + Phosphate → D-Glucose 1-phosphate in the cytosol. Glycogen phosphorylase, encoded by WP_085464563.1 or WP_085464564.1.
- Branching glycogen → Glycogen in the cytosol. Glycogen debranching enzyme (bglycogen -> glycogen) (EC 2.4.1.18), encoded by WP_085464571.1.

Subsystem: Glycolysis / Gluconeogenesis